Organism: Mus musculus (translated from human by orthology)

Regulation collected from pathway and interaction resources:
- Cryab (Alpha-crystallin B chain) activates [this gene product] [DIP, SIGNOR; PMID 24183572, 20621668]

Target: Crygs
Identifier: O35486
Protein name: Gamma-crystallin S